# Inositol phosphate metabolism - Chitinimonas arctica
KEGG pathway cari00562
Organism: Chitinimonas arctica (Prokaryotes > Bacteria > Betaproteobacteria > Chitinimonas)
The steps and any description are KEGG's general ones. This genome's genes are matched to them by orthology.
Class: Metabolism > Carbohydrate metabolism

## Reactions
1D-myo-Inositol 3-phosphate => myo-Inositol. 1D-myo-Inositol 3-phosphate + H2O <=> myo-Inositol + Orthophosphate (R01187, EC 3.1.3.25). Catalysed by myo-inositol-1(or 4)-monophosphatase: FNU76_01395, FNU76_09860.
1-Phosphatidyl-D-myo-inositol => Inositol 1-phosphate. 1-Phosphatidyl-D-myo-inositol + H2O <=> Inositol 1-phosphate + 1,2-Diacyl-sn-glycerol (R03332, EC 3.1.4.3). Catalysed by phospholipase C: FNU76_15365.
Inositol 1-phosphate => myo-Inositol. Inositol 1-phosphate + H2O <=> myo-Inositol + Orthophosphate (R01185, EC 3.1.3.25). Catalysed by myo-inositol-1(or 4)-monophosphatase: FNU76_01395, FNU76_09860.
3-Oxopropanoate => Acetyl-CoA. 3-Oxopropanoate + CoA + NAD+ <=> Acetyl-CoA + CO2 + NADH + H+ (R00705, EC 1.2.1.18, 1.2.1.27). Catalysed by malonate-semialdehyde dehydrogenase (acetylating) / methylmalonate-semialdehyde dehydrogenase: FNU76_16020, FNU76_18065.
3-Oxopropanoate => Acetyl-CoA. 3-Oxopropanoate + CoA + NADP+ <=> Acetyl-CoA + CO2 + NADPH + H+ (R00706, EC 1.2.1.18). Catalysed by malonate-semialdehyde dehydrogenase (acetylating) / methylmalonate-semialdehyde dehydrogenase: FNU76_16020, FNU76_18065.
Glycerone phosphate => D-Glyceraldehyde 3-phosphate. D-Glyceraldehyde 3-phosphate <=> Glycerone phosphate (R01015, EC 5.3.1.1). Catalysed by triosephosphate isomerase (TIM): FNU76_02970.
myo-Inositol 4-phosphate => myo-Inositol. myo-Inositol 4-phosphate + H2O <=> myo-Inositol + Orthophosphate (R01186, EC 3.1.3.25). Catalysed by myo-inositol-1(or 4)-monophosphatase: FNU76_01395, FNU76_09860.
